Galactose metabolism in Bittarella massiliensis GD6
Subsystem of AGORA2 Bittarella massiliensis GD6, a genome-scale metabolic model of Bittarella massiliensis GD6, version 2.01. It holds 3 reactions and 3 genes.

reaction | equation | compartment | EC | gene rule | PMID
GALK: Galactokinase | ATP + D-Galactose => ADP + D-galactopyranose 1-phosphate + H+ | cytosol | 2.7.1.6 | BN3266_RS09300 | -
GALU: UTP-Glucose-1-Phosphate Uridylyltransferase | D-Glucose 1-phosphate + H+ + UTP <=> Diphosphate + UDPglucose | cytosol | 2.7.7.9 | BN3266_RS07480 | -
UDPG4E: UDPglucose 4-Epimerase | UDPglucose <=> UDP-D-galactose(2-) | cytosol | 5.1.3.2 | BN3266_RS01365 | -

Genes: BN3266_RS09300, BN3266_RS07480, BN3266_RS01365